A KEGG organism pathway
Organism: Orrella dioscoreae (Prokaryotes > Bacteria > Betaproteobacteria > Orrella)
Derived from the reference map by orthology, which does not show that the pathway is active here.

[Genes]
ODI_R1637: 16S ribosomal RNA [K01977]
ODI_R0135: large subunit ribosomal protein L1 [K02863]
ODI_R0134: large subunit ribosomal protein L10 [K02864]
ODI_R0136: large subunit ribosomal protein L11 [K02867]
ODI_R0706: large subunit ribosomal protein L13 [K02871]
ODI_R0077: large subunit ribosomal protein L14 [K02874]
ODI_R0068: large subunit ribosomal protein L15 [K02876]
ODI_R0085: large subunit ribosomal protein L16 [K02878]
ODI_R0060: large subunit ribosomal protein L17 [K02879]
ODI_R0071: large subunit ribosomal protein L18 [K02881]
ODI_R1546: large subunit ribosomal protein L19 [K02884]
ODI_R0089: large subunit ribosomal protein L2 [K02886]
ODI_R2549: large subunit ribosomal protein L20 [K02887]
ODI_R0627: large subunit ribosomal protein L21 [K02888]
ODI_R0087: large subunit ribosomal protein L22 [K02890]
ODI_R0090: large subunit ribosomal protein L23 [K02892]
ODI_R0076: large subunit ribosomal protein L24 [K02895]
ODI_R3743: large subunit ribosomal protein L25 [K02897]
ODI_R0626: large subunit ribosomal protein L27 [K02899]
ODI_R2830: large subunit ribosomal protein L28 [K02902]
ODI_R0084: large subunit ribosomal protein L29 [K02904]
ODI_R0092: large subunit ribosomal protein L3 [K02906]
ODI_R0069: large subunit ribosomal protein L30 [K02907]
ODI_R1553: large subunit ribosomal protein L31 [K02909]
ODI_R1421: large subunit ribosomal protein L32 [K02911]
ODI_R2831: large subunit ribosomal protein L33 [K02913]
ODI_R0001: large subunit ribosomal protein L34 [K02914]
ODI_R2550: large subunit ribosomal protein L35 [K02916]
ODI_R1967: LSU ribosomal protein L36p [K02919]
ODI_R0091: large subunit ribosomal protein L4 [K02926]
ODI_R0075: large subunit ribosomal protein L5 [K02931]
ODI_R0072: large subunit ribosomal protein L6 [K02933]
ODI_R0133: large subunit ribosomal protein L7/L12 [K02935]
ODI_R1591: large subunit ribosomal protein L9 [K02939]
ODI_R1523: small subunit ribosomal protein S1 [K02945]
ODI_R0095: small subunit ribosomal protein S10 [K02946]
ODI_R0063: small subunit ribosomal protein S11 [K02948]
ODI_R0099: small subunit ribosomal protein S12 [K02950]
ODI_R0064: small subunit ribosomal protein S13 [K02952]
ODI_R0074: small subunit ribosomal protein S14 [K02954]
ODI_R1196: small subunit ribosomal protein S15 [K02956]
ODI_R1940: small subunit ribosomal protein S16 [K02959]
ODI_R0083: small subunit ribosomal protein S17 [K02961]
ODI_R1590: small subunit ribosomal protein S18 [K02963]
ODI_R0088: small subunit ribosomal protein S19 [K02965]
ODI_R2187: small subunit ribosomal protein S2 [K02967]
ODI_R1754: small subunit ribosomal protein S20 [K02968]
ODI_R1963: small subunit ribosomal protein S21 [K02970]
ODI_R0086: small subunit ribosomal protein S3 [K02982]
ODI_R0062: small subunit ribosomal protein S4 [K02986]
ODI_R0070: small subunit ribosomal protein S5 [K02988]
ODI_R1588: small subunit ribosomal protein S6 [K02990]
ODI_R0098: small subunit ribosomal protein S7 [K02992]
ODI_R0073: small subunit ribosomal protein S8 [K02994]
ODI_R0707: small subunit ribosomal protein S9 [K02996]

Name of this pathway: Ribosome - Orrella dioscoreae
KEGG pathway odi03010
Class: Genetic Information Processing > Translation
